Organism: Cellulomonas rhizosphaerae. Proteins placed by automatic annotation (unreviewed entries).

Sub-pathway: 1,4-dihydroxy-2-naphthoate from chorismate
Step 2 of 7: 2-succinyl-5-enolpyruvyl-6-hydroxy-3-cyclohexene-1-carboxylic-acid synthase (EC 2.2.1.9). Genes: menD (D1825_05040, A0A413RNZ7)
  isochorismate + 2-oxoglutarate + H(+) = 5-enolpyruvoyl-6-hydroxy-2-succinyl-cyclohex-3-ene-1-carboxylate + CO2 [RHEA:25593]
Step 4 of 7: o-succinylbenzoate synthase (EC 4.2.1.113). Genes: menC (D1825_05045, A0A413RP66)
  (1R,6R)-6-hydroxy-2-succinyl-cyclohexa-2,4-diene-1-carboxylate = 2-succinylbenzoate + H2O [RHEA:10196]
Step 6 of 7: 1,4-dihydroxy-2-naphthoyl-CoA synthase (EC 4.1.3.36). Genes: menB (D1825_05060, A0A413RP56)
  2-succinylbenzoyl-CoA + H(+) = 1,4-dihydroxy-2-naphthoyl-CoA + H2O [RHEA:26562]

Pathway: 1,4-dihydroxy-2-naphthoate biosynthesis (quinol/quinone metabolism) in Cellulomonas rhizosphaerae.
